A KEGG organism pathway
Organism: Bacillus methanolicus (Prokaryotes > Bacteria > Bacilli > Bacillus)
The steps and any description are KEGG's general ones. This genome's genes are matched to them by orthology.

## Reaction sequence 1
1) Chorismate <=> Isochorismate (R01717, EC 5.4.4.2). Catalysed by menaquinone-specific isochorismate synthase: BMMGA3_13705.
2) Isochorismate => 2-Succinyl-5-enolpyruvyl-6-hydroxy-3-cyclohexene-1-carboxylate. Isochorismate + 2-Oxoglutarate <=> 2-Succinyl-5-enolpyruvyl-6-hydroxy-3-cyclohexene-1-carboxylate + CO2 (R08165, EC 2.2.1.9). Catalysed by 2-succinyl-5-enolpyruvyl-6-hydroxy-3-cyclohexene-1-carboxylate synthase: menD (BMMGA3_13700).
3) 2-Succinyl-5-enolpyruvyl-6-hydroxy-3-cyclohexene-1-carboxylate => (1R,6R)-6-Hydroxy-2-succinylcyclohexa-2,4-diene-1-carboxylate. 2-Succinyl-5-enolpyruvyl-6-hydroxy-3-cyclohexene-1-carboxylate <=> (1R,6R)-6-Hydroxy-2-succinylcyclohexa-2,4-diene-1-carboxylate + Pyruvate (R08166, EC 4.2.99.20). Catalysed by 2-succinyl-6-hydroxy-2,4-cyclohexadiene-1-carboxylate synthase: ytxM (BMMGA3_13695).
4) (1R,6R)-6-Hydroxy-2-succinylcyclohexa-2,4-diene-1-carboxylate => 2-Succinylbenzoate. 2-Succinylbenzoate + H2O <=> (1R,6R)-6-Hydroxy-2-succinylcyclohexa-2,4-diene-1-carboxylate (R04031, EC 4.2.1.113). Catalysed by o-succinylbenzoate synthase: menC (BMMGA3_08980).
5) 2-Succinylbenzoate => 2-Succinylbenzoyl-CoA. ATP + 2-Succinylbenzoate + CoA <=> AMP + Diphosphate + 2-Succinylbenzoyl-CoA (R04030, EC 6.2.1.26). Catalysed by o-succinylbenzoate---CoA ligase: menE (BMMGA3_13680).
6) 2-Succinylbenzoyl-CoA <=> 1,4-Dihydroxy-2-naphthoyl-CoA. 2-Succinylbenzoyl-CoA <=> 1,4-Dihydroxy-2-naphthoyl-CoA + H2O (R07263, EC 4.1.3.36). Catalysed by naphthoate synthase: menB (BMMGA3_13690).
7) 1,4-Dihydroxy-2-naphthoyl-CoA => 1,4-Dihydroxy-2-naphthoate. 1,4-Dihydroxy-2-naphthoyl-CoA + H2O <=> 1,4-Dihydroxy-2-naphthoate + CoA (R07262, EC 3.1.2.28). Catalysed by 1,4-dihydroxy-2-naphthoyl-CoA hydrolase: BMMGA3_14110.
8) 1,4-Dihydroxy-2-naphthoate + all-trans-Polyprenyl diphosphate => Demethylmenaquinol. all-trans-Polyprenyl diphosphate + 1,4-Dihydroxy-2-naphthoate <=> Demethylmenaquinol + Diphosphate + CO2 (R10757, EC 2.5.1.74). Catalysed by 1,4-dihydroxy-2-naphthoate polyprenyltransferase: menA (BMMGA3_13710).
9) Demethylmenaquinol => Menaquinol. Demethylmenaquinol + S-Adenosyl-L-methionine <=> Menaquinol + S-Adenosyl-L-homocysteine (R09736, EC 2.1.1.163). Catalysed by demethylmenaquinone methyltransferase / 2-methoxy-6-polyprenyl-1,4-benzoquinol methylase: ubiE (BMMGA3_10765).

## Further reactions
2-Methoxy-6-all-trans-polyprenyl-1,4-benzoquinol => 5-Methoxy-2-methyl-3-(all-trans-polyprenyl)benzene-1,4-diol. S-Adenosyl-L-methionine + 2-Methoxy-6-all-trans-polyprenyl-1,4-benzoquinol <=> S-Adenosyl-L-homocysteine + 5-Methoxy-2-methyl-3-(all-trans-polyprenyl)benzene-1,4-diol (R09737, EC 2.1.1.201). Catalysed by demethylmenaquinone methyltransferase / 2-methoxy-6-polyprenyl-1,4-benzoquinol methylase: ubiE.
Phylloquinone => Phylloquinol. Phylloquinone + NADH + H+ <=> Phylloquinol + NAD+ (R03816, EC 1.6.5.2). Catalysed by NAD(P)H dehydrogenase (quinone): BMMGA3_06830.
Menaquinone => Menaquinol. Menaquinone + H+ + NADH <=> Menaquinol + NAD+ (R02964, EC 1.6.5.2). Catalysed by NAD(P)H dehydrogenase (quinone): BMMGA3_06830.
2-Polyprenyl-6-methoxy-1,4-benzoquinone + S-Adenosyl-L-methionine <=> 2-Polyprenyl-3-methyl-6-methoxy-1,4-benzoquinone + S-Adenosyl-L-homocysteine (R08774). Catalysed by demethylmenaquinone methyltransferase / 2-methoxy-6-polyprenyl-1,4-benzoquinol methylase: ubiE.

## Compounds on the reference map, across all species
L-Tyrosine; 4-Hydroxybenzoate; p-Coumaroyl-CoA; Chorismate; Geranyl diphosphate; Geranylgeranyl diphosphate; Ubiquinol; trans-Cinnamate; Homogentisate; 4-Coumarate; Menaquinone; Isochorismate; 3-(4-Hydroxyphenyl)pyruvate; Phylloquinone; alpha-Tocopherol; gamma-Tocopherol; 2-Succinylbenzoate; 4-Hydroxybenzoyl-CoA; 2-Succinylbenzoyl-CoA; Phylloquinol; 1,4-Dihydroxy-2-naphthoate; (R)-3-(4-Hydroxyphenyl)lactate; 4-(beta-D-Glucosyloxy)benzoate; all-trans-Nonaprenyl diphosphate; Phytyl diphosphate; 2-Polyprenylphenol; (1R,6R)-6-Hydroxy-2-succinylcyclohexa-2,4-diene-1-carboxylate; Menaquinol; all-trans-Polyprenyl diphosphate; 4-Hydroxy-3-polyprenylbenzoate; Vitamin K1 epoxide; Spirodilactone; Geranylhydroquinone; 2-Phytyl-1,4-naphthoquinone; delta-Tocopherol; beta-Tocopherol; alpha-Tocotrienol; beta-Tocotrienol; gamma-Tocotrienol; delta-Tocotrienol; 1,4-Dihydroxy-2-naphthoyl-CoA; 2-Methyl-6-phytylquinol; 2,3-Dimethyl-5-phytylquinol; 2-Succinyl-5-enolpyruvyl-6-hydroxy-3-cyclohexene-1-carboxylate; Plastoquinol-9; Futalosine; Dehypoxanthine futalosine; Cyclic dehypoxanthine futalosine; 1,4-Dihydroxy-6-naphthoate; Shikonin; 2-Polyprenyl-6-hydroxyphenol; 2-Polyprenyl-6-methoxyphenol; 3,4-Dihydroxy-5-polyprenylbenzoate; 3-Methoxy-4-hydroxy-5-polyprenylbenzoate; 2-Methyl-6-solanyl-1,4-benzoquinol; Geranyl-hydroxybenzoate; 3''-Hydroxy-geranylhydroquinone; Deoxyshikonin; Dihydroechinofuran; Dihydroshikonofuran; Demethylmenaquinol; 2-Methoxy-6-all-trans-polyprenyl-1,4-benzoquinol; 5-Methoxy-2-methyl-3-(all-trans-polyprenyl)benzene-1,4-diol; 2,3-Epoxymenaquinone; 6-Geranylgeranyl-2-methylbenzene-1,4-diol; 6-Geranylgeranyl-2,3-dimethylbenzene-1,4-diol; 3-[(1-Carboxyvinyl)oxy]benzoate; 6-Amino-6-deoxyfutalosine; Demethylphylloquinol; 3-Demethylubiquinol; 2-Carboxy-1,4-naphthoquinone

This pathway is Ubiquinone and other terpenoid-quinone biosynthesis - Bacillus methanolicus.
KEGG pathway bmet00130
Class: Metabolism > Metabolism of cofactors and vitamins

Ubiquinone (UQ), also called coenzyme Q, and plastoquinone (PQ) are electron carriers in oxidative phosphorylation and photosynthesis, respectively. The quinoid nucleus of ubiquinone is derived from the shikimate pathway; 4-hydroxybenzoate is directly formed from chorismate in bacteria, while it can be formed from either chorismate or tyrosine in yeast. The following biosynthesis of terpenoid moiety involves reactions of prenylation, decarboxylation, and three hydroxylations alternating with three methylations. The order of these reactions are somewhat different between bacteria and yeast. Phylloquinone (vitamin K1), menaquinone (vitamin K2), and tocopherol (vitamin E) are fat-soluble vitamins. Phylloquinone is a compound present in all photosynthetic plants serving as a cofactor for photosystem I-mediated electron transport. Menaquinone is an obligatory component of the electron-transfer pathway in bacteria.

## Modules complete in this genome
Menaquinone biosynthesis, chorismate (+ polyprenyl-PP) => menaquinol (M00116)

## Related pathways
Oxidative phosphorylation; Phenylalanine, tyrosine and tryptophan biosynthesis; Terpenoid backbone biosynthesis
